Erythritol degradation in Azospirillum lipoferum

Class: Carbohydrate metabolism. Proteins placed by automatic annotation (unreviewed entries).

Member: L-erythrulose-1-phosphate isomerase (EC 5.3.1.33). Genes: tpiA (FZ942_24045, A0A5A9GIG8)
  L-erythrulose 1-phosphate = D-erythrulose 4-phosphate [RHEA:49588]
